pyrimidine deoxyribonucleotide phosphorylation in Saccharina latissima
Subsystem of 16bestgem Saccharina latissima FEMALE, a genome-scale metabolic model of Saccharina latissima. It holds 4 reactions and 32 genes.

1. ATP:dTMP phosphotransferase
   ATP + dTMP → ADP + dTDP  (cytosol)
   Genes: (S_latissima_F_contig144_3206_1) or (S_latissima_F_contig2_5939_1) or (S_latissima_F_contig2036_6146_1)

2. ATP:nucleoside-diphosphate phosphatransferase
   ATP + dTDP → dTTP + ADP  (cytosol)
   Genes: (S_latissima_F_contig511_12778_1) or (S_latissima_F_contig313_9570_1) or (S_latissima_F_contig2775_8622_1) or (S_latissima_F_contig1357_2632_1) or (S_latissima_F_contig110_871_1) or (S_latissima_F_contig52_12911_1) or (S_latissima_F_contig869_16547_1) or (S_latissima_F_contig440_11779_1 and S_latissima_F_contig318_9668_1) or (S_latissima_F_contig832_16217_1) or (S_latissima_F_contig208_6280_1) or (S_latissima_F_contig4168_11400_1) or (S_latissima_F_contig1497_3517_1 and S_latissima_F_contig208_6280_1) or (S_latissima_F_contig318_9668_1) or (S_latissima_F_contig337_10054_1) or (S_latissima_F_contig337_10053_1) or (S_latissima_F_contig440_11779_1) or (S_latissima_F_contig1497_3517_1) or (S_latissima_F_contig2775_8622_1 and S_latissima_F_contig1497_3517_1 and S_latissima_F_contig208_6280_1) or (S_latissima_F_contig353_10340_1) or (S_latissima_F_contig323_9804_1) or (S_latissima_F_contig511_12778_1 and S_latissima_F_contig313_9570_1)

3. ATP:CMP phosphotransferase
   ATP + dCMP → ADP + dCDP  (cytosol)
   Genes: (S_latissima_F_contig582_13592_1) or (S_latissima_F_contig318_9668_1) or (S_latissima_F_contig440_11779_1) or (S_latissima_F_contig353_10340_1) or (S_latissima_F_contig323_9804_1) or (S_latissima_F_contig3_9248_1 and S_latissima_F_contig672_14527_1 and S_latissima_F_contig3_9249_1 and S_latissima_F_contig743_15288_1 and S_latissima_F_contig540_13144_1 and S_latissima_F_contig298_9160_1 and S_latissima_F_contig743_15287_1 and S_latissima_F_contig2649_8286_1 and S_latissima_F_contig2212_6827_1 and S_latissima_F_contig1739_4784_1) or (S_latissima_F_contig672_14524_1) or (S_latissima_F_contig440_11779_1 and S_latissima_F_contig318_9668_1)

4. ATP:nucleoside-diphosphate phosphatransferase
   ATP + dCDP → ADP + dCTP  (cytosol)
   Genes: (S_latissima_F_contig110_871_1) or (S_latissima_F_contig832_16217_1) or (S_latissima_F_contig1357_2632_1) or (S_latissima_F_contig337_10053_1) or (S_latissima_F_contig440_11779_1) or (S_latissima_F_contig313_9570_1) or (S_latissima_F_contig4168_11400_1) or (S_latissima_F_contig2775_8622_1) or (S_latissima_F_contig52_12911_1) or (S_latissima_F_contig869_16547_1) or (S_latissima_F_contig1497_3517_1) or (S_latissima_F_contig318_9668_1) or (S_latissima_F_contig208_6280_1) or (S_latissima_F_contig511_12778_1) or (S_latissima_F_contig440_11779_1 and S_latissima_F_contig318_9668_1) or (S_latissima_F_contig2775_8622_1 and S_latissima_F_contig1497_3517_1 and S_latissima_F_contig208_6280_1) or (S_latissima_F_contig337_10054_1) or (S_latissima_F_contig353_10340_1) or (S_latissima_F_contig323_9804_1) or (S_latissima_F_contig511_12778_1 and S_latissima_F_contig313_9570_1) or (S_latissima_F_contig1497_3517_1 and S_latissima_F_contig208_6280_1)